GMP biosynthesis in Absidia glauca

Class: Purine metabolism. Proteins placed by automatic annotation (unreviewed entries).

Sub-pathway: GMP from XMP (L-Gln route)
Step 1 of 1: GMP synthase (glutamine-hydrolyzing) (EC 6.3.5.2). Genes: ABSGL_05598.1 scaffold 7188 (A0A163JK96), ABSGL_06067.1 scaffold 7611 (A0A168NEG1)
  XMP + L-glutamine + ATP + H2O = GMP + L-glutamate + AMP + diphosphate + 2 H(+) [RHEA:11680]
